Glycine, serine and threonine metabolism - Lactococcus petauri
KEGG pathway lpet00260
Organism: Lactococcus petauri (Prokaryotes > Bacteria > Bacilli > Lactococcus)
The steps and any description are KEGG's general ones. This genome's genes are matched to them by orthology.
Only part of this genome's gene assignments is listed here.
Class: Metabolism > Amino acid metabolism

Serine is derived from 3-phospho-D-glycerate, an intermediate of glycolysis, and glycine is derived from serine. Threonine is an essential amino acid, which animals cannot synthesize. In bacteria and plants, threonine is derived from aspartate.

Reactions:
- L-Aspartate => 4-Phospho-L-aspartate. ATP + L-Aspartate <=> ADP + 4-Phospho-L-aspartate (R00480, EC 2.7.2.4). Catalysed by aspartate kinase: yclM (lgb_01590).
- 4-Phospho-L-aspartate => L-Aspartate 4-semialdehyde. L-Aspartate 4-semialdehyde + Orthophosphate + NADP+ <=> 4-Phospho-L-aspartate + NADPH + H+ (R02291, EC 1.2.1.11). Catalysed by aspartate-semialdehyde dehydrogenase: asd (lgb_01591).
- Glycine <=> L-Serine. 5,10-Methylenetetrahydrofolate + Glycine + H2O <=> Tetrahydrofolate + L-Serine (R00945, EC 2.1.2.1). Catalysed by glycine hydroxymethyltransferase: glyA (lgb_01533).
- L-Serine => Pyruvate. L-Serine <=> Pyruvate + Ammonia (R00220, EC 4.3.1.17, 4.3.1.19). Catalysed by L-serine dehydratase: sdhA (lgb_01304), sdhB (lgb_01305); threonine dehydratase: tdcB (lgb_01859).
- Dihydrolipoylprotein => Lipoylprotein. Dihydrolipoylprotein + NAD+ <=> Lipoylprotein + NADH + H+ (R03815, EC 1.8.1.4). Catalysed by dihydrolipoyl dehydrogenase: pdhD (lgb_00026).
- Glycine <=> L-2-Amino-3-oxobutanoic acid. Acetyl-CoA + Glycine <=> CoA + L-2-Amino-3-oxobutanoic acid (R00371, EC 2.3.1.29). Catalysed by glycine C-acetyltransferase: lgb_01858.
- L-Threonine => 2-Oxobutanoate. L-Threonine <=> 2-Oxobutanoate + Ammonia (R00996, EC 4.3.1.19). Catalysed by threonine dehydratase: tdcB.
- D-Glycerate => 2-Phospho-D-glycerate. D-Glycerate + ATP <=> 2-Phospho-D-glycerate + ADP (R08572, EC 2.7.1.165). Catalysed by glycerate 2-kinase: garK (lgb_00577).
- 2-Phospho-D-glycerate <=> 3-Phospho-D-glycerate (R01518, EC 5.4.2.11). Catalysed by 2,3-bisphosphoglycerate-dependent phosphoglycerate mutase: gpmA_1 (lgb_00214).
